Organism: Homo sapiens
Evidence: text mining, prediction, high-throughput screens or automatic expansion of pathway diagrams; not curated as such by hand

Text-mined or predicted regulation:
1. Transcription factors without a cited paper, each regulates transcription of [this gene product]: CEBPA, CTCF, ETS1, FOXA1, FOXP1, PRDM14, STAT1 [PAZAR, DoRothEA confidence D]; EP300 [ENCODE-proximal]; FOXJ2, FOXK1, KLF1 [ReMap, DoRothEA confidence D]

Target: TCP11L2
Identifier: Q8N4U5
Protein name: T-complex protein 11-like protein 2